9940 (GEMsforTrophicLevels): Nicotinate and nicotinamide metabolism
Organism: Ovis aries
32 reactions and 47 genes.

1. HMR_0712, EC 1.1.1.42
   isocitrate + NADP+ → AKG + CO2 + NADPH  (peroxisome)
   Genes: IDH2 or IDH1
   Evidence: PMID 15173171, 10521434

2. HMR_3992, EC 1.6.2.2
   2 ferricytochrome B5 + NADH ⇌ 2 ferrocytochrome B5 + H+ + NAD+  (cytosol)
   Genes: ENSOARG00020000828 or ENSOARG00020003961 or ENSOARG00020007699 or ENSOARG00020018153 or ENSOARG00020019116 or ENSOARG00020023822
   Evidence: PMID 2500149, 6841358, 7294831, 8143727

3. HMR_4228, EC 1.13.11.6
   3-hydroxyanthranilate + O2 → 2-amino-3-carboxymuconate semialdehyde + H+  (cytosol)
   Genes: ENSOARG00020007901
   Evidence: PMID 12007609

4. HMR_4263, EC 3.6.1.22
   H2O + NAD+ → AMP + 2 H+ + nicotinamide D-ribonucleotide  (cytosol)
   Genes: NUDT12

5. HMR_4259, EC 3.5.1.42
   H2O + nicotinamide D-ribonucleotide → H+ + NH3 + nicotinate ribonucleotide  (cytosol)
   Evidence: PMID 7021549

6. HMR_4252, EC 3.1.3.5
   H2O + nicotinate ribonucleotide → nicotinate D-ribonucleoside + Pi  (cytosol)
   Genes: ACP3 or NT5E or NT5C3B or NT5C or NT5C3A or NT5C2 or RBAK or NT5C1B or NT5C1A or ENSOARG00020026224
   Evidence: PMID 11690631, 17405878, 6284244, 7999131

7. HMR_4253
   ATP + nicotinate D-ribonucleoside → ADP + H+ + nicotinate ribonucleotide  (cytosol)
   Genes: NMRK1 or NMRK2

8. HMR_4254, EC 2.4.2.11
   H+ + nicotinate + PRPP ⇌ nicotinate ribonucleotide + PPi  (cytosol)
   Genes: NAPRT
   Evidence: PMID 17604275

9. HMR_4257, EC 2.7.7.1, 2.7.7.18
   ATP + H+ + nicotinate ribonucleotide ⇌ deamido-NAD + PPi  (cytosol)
   Genes: NMNAT2 or NMNAT3 or NMNAT1

10. HMR_4255, EC 3.6.1.22, 3.6.1.9
   deamido-NAD + H2O → AMP + 2 H+ + nicotinate ribonucleotide  (cytosol)
   Genes: ENPP3 or ENPP1 or NUDT12
   Evidence: PMID 11579996, 11946484

11. HMR_4260, EC 6.3.5.1
   ATP + deamido-NAD + glutamine + H2O → AMP + glutamate + H+ + NAD+ + PPi  (cytosol)
   Genes: NADSYN1
   Evidence: PMID 11947665, 12547821, 2107886

12. HMR_4261, EC 6.3.5.1
   ATP + deamido-NAD + NH3 → AMP + NAD+ + PPi  (cytosol)
   Genes: NADSYN1

13. HMR_4662, EC 2.4.2.1
   nicotinate D-ribonucleoside + Pi → H+ + nicotinate + ribose-1-phosphate  (cytosol)
   Genes: ENSOARG00020012963
   Evidence: PMID 2301, 37803

14. HMR_8791, EC 2.4.2.1
   H+ + nicotinamide + ribose-1-phosphate ⇌ nicotinamide ribonucleoside + Pi  (cytosol)
   Genes: ENSOARG00020012963

15. HMR_4265, EC 2.7.1.22
   ATP + nicotinamide ribonucleoside → ADP + H+ + nicotinamide D-ribonucleotide  (cytosol)
   Genes: NMRK1 or NMRK2

16. HMR_4262, EC 2.4.2.12
   nicotinamide D-ribonucleotide + PPi ⇌ H+ + nicotinamide + PRPP  (cytosol)
   Genes: NAMPT
   Evidence: PMID 12555668, 1443581, 14612543, 4344987, 6176238

17. HMR_4251, EC 2.4.2.19
   2 H+ + PRPP + quinolinate → CO2 + nicotinate ribonucleotide + PPi  (cytosol)
   Genes: QPRT
   Evidence: PMID 17868694

18. HMR_4264, EC 3.1.3.5
   H2O + nicotinamide D-ribonucleotide → nicotinamide ribonucleoside + Pi  (cytosol)
   Genes: ACP3 or NT5E or NT5C3B or NT5C or NT5C3A or NT5C2 or NT5C1B or NT5C1A or ENSOARG00020026224

19. Nicotinamide-Nucleotide Adenylyltransferase, EC 2.7.4.6
   ATP + H+ + nicotinamide D-ribonucleotide → NAD+ + PPi  (cytosol)
   Genes: NMNAT2 or NMNAT3

20. HMR_4267, EC 2.7.7.1
   ATP + H+ + nicotinamide D-ribonucleotide → NAD+ + PPi  (mitochondria)
   Genes: NMNAT2 or NMNAT3 or NMNAT1

21. HMR_4268, EC 2.7.1.23
   ATP + NAD+ → ADP + H+ + NADP+  (mitochondria)
   Genes: NADK or NADK2
   Evidence: PMID 11594753

22. HMR_4269, EC 2.7.1.23
   ATP + NAD+ → ADP + H+ + NADP+  (cytosol)
   Genes: NADK or NADK2
   Evidence: PMID 11594753

23. HMR_4270, EC 3.1.3.2
   H2O + NADP+ → NAD+ + Pi  (cytosol)
   Genes: ACP3 or ACP6 or ACP5 or PXYLP1 or ACP7

24. HMR_4276, EC 2.7.7.1
   ATP + H+ + nicotinate ribonucleotide ⇌ deamido-NAD + PPi  (nucleus)
   Genes: NMNAT1

25. HMR_4278, EC 6.3.5.1
   ATP + deamido-NAD + NH3 → AMP + NAD+ + PPi  (nucleus)
   Genes: NADSYN1

26. HMR_4279, EC 2.7.1.23
   ATP + NAD+ → ADP + H+ + NADP+  (nucleus)
   Genes: NADK or NADK2
   Evidence: PMID 11594753

27. HMR_7623, EC 2.4.2.31
   [protein]-L-arginine + NAD+ → [protein]-omega-N-(ADP-D-ribosyl)-L-arginine + H+ + nicotinamide  (cytosol)
   Genes: ART3 or ENSOARG00020013378 or ENSOARG00020013614 or ENSOARG00020013697 or ENSOARG00020013752 or ENSOARG00020013793 or ENSOARG00020013849 or SIRT6

28. HMR_7625, EC 2.4.2.31
   [protein]-L-arginine + H2O + NAD+ → [protein] + H+ + N(omega)-(ADP-D-ribosyl)-L-arginine + nicotinamide  (cytosol)
   Genes: ART3 or ENSOARG00020013378 or ENSOARG00020013614 or ENSOARG00020013697 or ENSOARG00020013752 or ENSOARG00020013793 or ENSOARG00020013849 or SIRT6

29. HMR_7677, EC 1.2.3.1
   1-methylnicotinamide + H2O + O2 → H+ + H2O2 + N1-methyl-4-pyridone-5-carboxamide  (cytosol)
   Genes: ENSOARG00020014833

30. HMR_7678, EC 1.2.3.1
   1-methylnicotinamide + H2O + O2 → H+ + H2O2 + N1-methyl-2-pyridone-5-carboxamide  (cytosol)
   Genes: ENSOARG00020014833

31. HMR_8790, EC 2.7.7.1
   ATP + H+ + nicotinamide D-ribonucleotide → NAD+ + PPi  (nucleus)
   Genes: NMNAT1

32. Nicotinate-Nucleotide Adenylyltransferase, Mitochondrial, EC 2.7.7.18
   ATP + H+ + nicotinate ribonucleotide → PPi + deamido-NAD  (mitochondria)
   Genes: NMNAT3
   Evidence: PMID 12574164